Sulfur metabolism in Tribolium castaneum

Class: Energy metabolism. Proteins placed by automatic annotation (unreviewed entries).

Other members. Genes: AUGUSTUS-3.0.2_00220 (TcasGA2_TC000220, D6WC52)
